# Pentose phosphate pathway - Limibacterium fermenti
KEGG pathway lfg00030
Organism: Limibacterium fermenti (Prokaryotes > Bacteria > Bacteroidota > Limibacterium)
Projected from a reference pathway through KEGG orthologs, so not all of it need apply to this organism.
Only part of this genome's gene assignments is listed here.
Class: Metabolism > Carbohydrate metabolism

Pentose phosphate pathway, oxidative phase, glucose-6P => ribulose-5P (module M00006, complete in this genome)
1) beta-D-Glucose 6-phosphate => D-Glucono-1,5-lactone 6-phosphate. beta-D-Glucose 6-phosphate + NADP+ <=> D-Glucono-1,5-lactone 6-phosphate + NADPH + H+ (R02736, EC 1.1.1.363, 1.1.1.49). Catalysed by glucose-6-phosphate 1-dehydrogenase: zwf (ABNK31_02565). Alternatively: beta-D-Glucose 6-phosphate + NAD+ <=> D-Glucono-1,5-lactone 6-phosphate + NADH + H+ (R10907, EC 1.1.1.363). Catalysed by glucose-6-phosphate 1-dehydrogenase: zwf.
2) D-Glucono-1,5-lactone 6-phosphate => 6-Phospho-D-gluconate. D-Glucono-1,5-lactone 6-phosphate + H2O <=> 6-Phospho-D-gluconate (R02035, EC 3.1.1.31). Catalysed by 6-phosphogluconolactonase: pgl (ABNK31_02560).
3) 6-Phospho-D-gluconate => D-Ribulose 5-phosphate. 6-Phospho-D-gluconate + NADP+ <=> D-Ribulose 5-phosphate + CO2 + NADPH + H+ (R01528, EC 1.1.1.44). Catalysed by 6-phosphogluconate dehydrogenase: gnd (ABNK31_16150). Alternatively: 6-Phospho-D-gluconate + NAD+ <=> D-Ribulose 5-phosphate + CO2 + NADH + H+ (R10221, EC 1.1.1.343). Catalysed by 6-phosphogluconate dehydrogenase: gnd.

Further reactions
* D-Ribulose 5-phosphate <=> D-Xylulose 5-phosphate (R01529, EC 5.1.3.1). Catalysed by ribulose-phosphate 3-epimerase: rpe (ABNK31_14885).
* D-Fructose 6-phosphate => D-Fructose 1,6-bisphosphate. ATP + D-Fructose 6-phosphate <=> ADP + D-Fructose 1,6-bisphosphate (R00756, EC 2.7.1.11). Catalysed by 6-phosphofructokinase 1: pfkA (ABNK31_10680).
* D-Ribose <=> D-Ribose 5-phosphate. ATP + D-Ribose <=> ADP + D-Ribose 5-phosphate (R01051, EC 2.7.1.15). Catalysed by ribokinase: rbsK (ABNK31_10100).
* 2-Deoxy-D-ribose 5-phosphate <=> D-Glyceraldehyde 3-phosphate. 2-Deoxy-D-ribose 5-phosphate <=> D-Glyceraldehyde 3-phosphate + Acetaldehyde (R01066, EC 4.1.2.4). Catalysed by deoxyribose-phosphate aldolase: deoC (ABNK31_16730).
* Deoxyribose <=> 2-Deoxy-D-ribose 5-phosphate. 2-Deoxy-D-ribose 5-phosphate + ADP <=> Deoxyribose + ATP (R02750, EC 2.7.1.15). Catalysed by ribokinase: rbsK.

Modules complete in this genome
* Pentose phosphate pathway, oxidative phase, glucose-6P => ribulose-5P (M00006)
